Organism: Cucumis sativus
Source: CucumberCyc enzyme list, placed on PMN pathways by enzyme name (computationally predicted pathway/genome database)

Reactions in order:
1. 4 H2O + GTP => 3 H+ + 2 phosphate + 2,5-diamino-6-(5-phospho-D-ribosylamino)pyrimidin-4(3H)-one + formate (EC 3.5.4.25)
   enzyme: GTP cyclohydrolase II, encoded by Cucsa.365460, Cucsa.398260, Cucsa.398270
2. H+ + H2O + 2,5-diamino-6-(5-phospho-D-ribosylamino)pyrimidin-4(3H)-one => 5-amino-6-(5-phospho-D-ribosylamino)uracil + ammonium (EC 3.5.4.26)
   enzyme: diaminohydroxyphosphoribosylaminopyrimidine deaminase, encoded by Cucsa.135470
3. 5-amino-6-(5-phospho-D-ribosylamino)uracil + NADPH + H+ => 5-amino-6-(5-phospho-D-ribitylamino)uracil + NADP+ (EC 1.1.1.193)
   enzyme: 5-amino-6-(5-phosphoribosylamino)uracil reductase, encoded by Cucsa.356640, Cucsa.356650, Cucsa.356660
4. 5-amino-6-(5-phospho-D-ribitylamino)uracil + H2O => 5-amino-6-(D-ribitylamino)uracil + phosphate (EC 3.1.3.104)
   enzyme: 5-amino-6-(5-phospho-D-ribitylamino)uracil phosphatase, encoded by Cucsa.144100, Cucsa.106830
5. D-ribulose 5-phosphate => H+ + formate + 1-deoxy-L-glycero-tetrulose 4-phosphate (EC 4.1.99.12)
   enzyme: 3,4-dihydroxy-2-butanone-4-phosphate synthase, encoded by Cucsa.398260
6. 5-amino-6-(D-ribitylamino)uracil + 1-deoxy-L-glycero-tetrulose 4-phosphate => H+ + 6,7-dimethyl-8-(1-D-ribityl)lumazine + phosphate + 2 H2O (EC 2.5.1.78)
   enzyme: 6,7-dimethyl-8-ribityllumazine synthase, encoded by Cucsa.327700
   follows step 4
7. H+ + 2 6,7-dimethyl-8-(1-D-ribityl)lumazine => 5-amino-6-(D-ribitylamino)uracil + riboflavin (EC 2.5.1.9)
   enzyme: riboflavin synthase, encoded by Cucsa.119030, Cucsa.119080
8. ATP + riboflavin => FMN + ADP + H+ (EC 2.7.1.26)
   enzyme: riboflavin kinase, encoded by Cucsa.126300, Cucsa.147570, Cucsa.196240
9. FMN + ATP + H+ <=> FAD + diphosphate (EC 2.7.7.2)
   enzyme: FMN adenylyltransferase, encoded by Cucsa.306680, Cucsa.280900

Genes (17): Cucsa.365460, Cucsa.398260, Cucsa.398270, Cucsa.135470, Cucsa.356640, Cucsa.356650, Cucsa.356660, Cucsa.144100, Cucsa.106830, Cucsa.327700, Cucsa.119030, Cucsa.119080, Cucsa.126300, Cucsa.147570, Cucsa.196240, Cucsa.306680, Cucsa.280900

This is the pathway flavin biosynthesis I (bacteria and plants)

Identifier: RIBOSYN2-PWY
Synonyms: riboflavin, FMN and FAD biosynthesis; vitamin B2 biosynthesis
Pathway class: Flavin Biosynthesis
Evidence in the reference record: experimental

Summary (from the reference record of this pathway):
General background: Riboflavin (vitamin B2) is produced exclusively in microorganisms and plants and has to be taken up by humans through their diet. In addition, a large amount of riboflavin is manufactured biotechnically to satisfy the need for this vitamin in human and animal nutrition and as a food colorant [PMID 16010344]. Riboflavin is the precursor for the flavocoenzymes FMN and FAD which constitute essential cofactors in crucial life processes in all organisms such as electron transport, photosynthesis, fatty acid oxidation and vitamin metabolism [PMID 16183635]. About the pathway: The biosynthesis of riboflavin is fed by two branches and is built from one molecule of GTP and two molecules of ribulose 5-phosphate. The first committed step in the pathway is catalyzed by GTP cyclohydrolase II which is a bifunctional enzyme also expressing 3,4-dihydroxy-2-butanone 4-phosphate synthase activity. Therefore the enzyme catalyzes the first steps in both branches, i.e. the formation of the pyrimidine and of the carbohydrate from GTP and ribulose-5-phosphate, respectively [PMID 7642114] [PMID 10783978]. The deamination of the reaction product 2,5-diamino-6-ribosylamino-4(3H)-pyrimidinone 5'-phosphate to form 5-amino-6-ribosylamino-2,4(1H,3H)-pyrimidinedione 5'-phosphate is carried out by diaminohydroxyphosphoribosylaminopyrimidine deaminase which activity has been demonstrated in Arabidopsis thaliana [PMID 15208317]. The further metabolization to 5-amino-6-ribitylamino-2,4(1H,3H)-pyrimidinedione occurs by the consecutive action of a reductase and a phosphatase which both have not yet been identified in Arabidopsis. The condensation of that pyrimidine derivative with 3,4-dihydroxy-2-butanone-4-phosphate (from the ribulose 5-phosphate branch) to afford 6,7-dimethyl-8-ribityllumazine is carried out by 6,7-dimethyl-8-ribityllumazine (DMRL) synthase [PMID 10419541], an enzyme with a complex structure of 60 identical 16.5-kDa subunits [PMID 10595538]. The following dismutation of 6,7-dimethyl-8-ribityllumazine to form riboflavin is catalyzed by riboflavin synthase. The dismutation side-product 5-amino-6-ribitylamino-2,4(1H,3H)-pyrimidinedione is than recycled and fed back to the riboflavin biosynthetic route [PMID 15927885]. Beyond the scope of riboflavin biosynthesis the formation of the flavocoenzymes FMN and FAD is catalyzed by two phosphotransferases, i.e. riboflavin kinase and FMN adenylyltransferase, respectively. The former enzyme has been identified and characterized in Arabidopsis actually demonstrating the bifunctional nature of the enzyme as riboflavin synthase/FMN hydrolase [PMID 16183635].
